Organism: Capsella grandiflora. PlantSEED functional roles with their genes and reactions; genes were assigned by protein similarity to curated Arabidopsis enzymes.

ATP synthase alpha chain (EC 3.6.3.14)
  genes: Cagra.8346s0007.1
  ADP [inside] + Phosphate [inside] + 4 H+ [outside] <=> H2O [inside] + ATP [inside] + 3 H+ [inside]
ATP synthase beta chain (EC 3.6.3.14)
  genes: Cagra.4290s0020.1, Cagra.1365s0084.1, Cagra.1365s0085.1
  ADP [inside] + Phosphate [inside] + 4 H+ [outside] <=> H2O [inside] + ATP [inside] + 3 H+ [inside]
ATP synthase delta' chain (EC 3.6.3.14)
  genes: Cagra.3060s0002.1
  ADP [inside] + Phosphate [inside] + 4 H+ [outside] <=> H2O [inside] + ATP [inside] + 3 H+ [inside]
ATP synthase gamma chain (EC 3.6.3.14)
  genes: Cagra.0301s0077.1
  ADP [inside] + Phosphate [inside] + 4 H+ [outside] <=> H2O [inside] + ATP [inside] + 3 H+ [inside]

PlantSEED subsystem: F0F1-type ATP synthase (mitochondrial).
Class: Energy; Nucleic acids